Transferases: transferring phosphorus-containing groups (EC 2.7) in the metabolic network seed_Seed224324_1 of Aquifex aeolicus (strain VF5)

- ATP:L-glutamate 5-phosphotransferase (rxn00179): ADP + L-glutamyl 5-phosphate <=> ATP + L-glutamate [cytoplasm]. Genes: peg.788. EC 2.7.2.11
- ATP:L-homoserine O-phosphotransferase (rxn01300): ADP + O-phospho-L-homoserine + H(+) <=> ATP + L-homoserine [cytoplasm]. Genes: peg.911. EC 2.7.1.39
- ATP:NAD+ 2'-phosphotransferase (rxn00077): ADP + NADP(+) + H(+) <=> NAD(+) + ATP [cytoplasm]. Genes: peg.632. EC 2.7.1.23
- NAD kinase (dTTP) (rxn10060): NAD(+) + dTTP <=> NADP(+) + dTDP + H(+) [cytoplasm]. Genes: peg.632. EC 2.7.1.23
- ATP:dTDP phosphotransferase (rxn01512): ADP + dTTP <=> ATP + dTDP [cytoplasm]. Genes: peg.1108. EC 2.7.4.6
- ATP:dUDP phosphotransferase (rxn01678): ADP + dUTP <=> ATP + dUDP [cytoplasm]. Genes: peg.1108. EC 2.7.4.6
- ATP:dCDP phosphotransferase (rxn01673): ADP + dCTP <=> ATP + dCDP [cytoplasm]. Genes: peg.1108. EC 2.7.4.6
- ATP:dADP phosphotransferase (rxn00839): ADP + dATP <=> ATP + dADP [cytoplasm]. Genes: peg.1108. EC 2.7.4.6
- ATP:4-amino-2-methyl-5-phosphomethylpyrimidine phosphotransferase (rxn03108): 4-amino-2-methyl-5-(diphosphooxymethyl)pyrimidine + ADP <=> 4-amino-2-methyl-5-(phosphooxymethyl)pyrimidine + ATP [cytoplasm]. Genes: peg.1356. EC 2.7.4.7
- ATP:pantothenate 4'-phosphotransferase (rxn12510): ADP + H(+) + (R)-4'-phosphopantothenate <=> ATP + (R)-pantothenate [cytoplasm]. Genes: peg.1336. EC 2.7.1.33
- ATP:pyruvate,water phosphotransferase (rxn00147): ATP + pyruvate + H2O => AMP + 2 H(+) + phosphoenolpyruvate + phosphate [cytoplasm]. Genes: peg.1483. EC 2.7.9.2
- ATP:shikimate 3-phosphotransferase (rxn01739): ADP + 3-phosphoshikimate + H(+) <=> ATP + shikimate [cytoplasm]. Genes: peg.1509. EC 2.7.1.71
- ATP:2,3,2',3'-tetrakis(3-hydroxytetradecanoyl)-D-glucosaminyl-beta-D-1,6-glucosaminyl-alpha-phosphate 4-O'-phosphotransferase (rxn03181): ADP + H(+) + lipid IVA (E. coli) <=> ATP + lipid A disaccharide (E. coli) [cytoplasm]. Genes: peg.1153. EC 2.7.1.130
- ATP:thiamine diphosphotransferase (rxn00440): AMP + H(+) + thiamine diphosphate <=> ATP + thiamine [cytoplasm]. EC 2.7.6.2
- ATP:thiamin-phosphate phosphotransferase (rxn00438): ADP + thiamine diphosphate <=> ATP + thiamine phosphate [cytoplasm]. Genes: peg.1467. EC 2.7.4.16
- ATP:dUMP phosphotransferase (rxn01517): ADP + dUDP <=> ATP + dUMP [cytoplasm]. Genes: peg.504. EC 2.7.4.9
- Phosphatidylglycerol synthase (n-C14:0) (rxn09109): CMP + Phosphatidylglycerophosphate (ditetradecanoyl, n-C14:0) <=> sn-glycerol 3-phosphate + CDP-1,2-ditetradecanoylglycerol [cytoplasm]. Genes: peg.1036 or peg.1492 or peg.668 or peg.867. EC 2.7.8.5
- Phosphatidylglycerol synthase (n-C14:1) (rxn09110): CMP + Phosphatidylglycerophosphate (ditetradec-7-enoyl, n-C14:1) <=> sn-glycerol 3-phosphate + CDP-1,2-ditetradec-7-enoylglycerol [cytoplasm]. Genes: peg.1036 or peg.1492 or peg.668 or peg.867. EC 2.7.8.5
- Phosphatidylglycerol synthase (n-C18:1) (rxn09114): CMP + Phosphatidylglycerophosphate (dioctadec-11-enoyl, n-C18:1) <=> sn-glycerol 3-phosphate + CDP-1,2-dioctadec-11-enoylglycerol [cytoplasm]. Genes: peg.1036 or peg.1492 or peg.668 or peg.867. EC 2.7.8.5
- isoheptadecanoyl-phosphatidate cytidylyltransferase (rxn10220): CTP + 1,2-diisoheptadecanoyl-sn-glycerol 3-phosphate <=> diphosphate + CDP-1,2-diisoheptadecanoylglycerol [cytoplasm]. Genes: peg.871. EC 2.7.7.41
- anteisoheptadecanoyl-phosphatidate cytidylyltransferase (rxn10221): CTP + 1,2-dianteisoheptadecanoyl-sn-glycerol 3-phosphate <=> diphosphate + CDP-1,2-dianteisoheptadecanoylglycerol [cytoplasm]. Genes: peg.871. EC 2.7.7.41
- isotetradecanoyl-phosphatidate cytidylyltransferase (rxn10222): CTP + 1,2-diisotetradecanoyl-sn-glycerol 3-phosphate <=> diphosphate + CDP-1,2-diisotetradecanoylglycerol [cytoplasm]. Genes: peg.871. EC 2.7.7.41
- isopentadecanoyl-phosphatidate cytidylyltransferase (rxn10223): CTP + 1,2-diisopentadecanoyl-sn-glycerol 3-phosphate <=> diphosphate + CDP-1,2-diisopentadecanoylglycerol [cytoplasm]. Genes: peg.871. EC 2.7.7.41
- anteisopentadecanoyl-phosphatidate cytidylyltransferase (rxn10224): CTP + 1,2-dianteisopentadecanoyl-sn-glycerol 3-phosphate <=> diphosphate + CDP-1,2-dianteisopentadecanoylglycerol [cytoplasm]. Genes: peg.871. EC 2.7.7.41
- isohexadecanoyl-phosphatidate cytidylyltransferase (rxn10225): CTP + 1,2-diisohexadecanoyl-sn-glycerol 3-phosphate <=> diphosphate + CDP-1,2-diisohexadecanoylglycerol [cytoplasm]. Genes: peg.871. EC 2.7.7.41
- isoheptadecanoyl-CDPdiacylglycerol:sn-glycerol-3-phosphate 3-phosphatidyltransferase (rxn10259): CMP + Diisoheptadecanoylphosphatidylglycerophosphate <=> sn-glycerol 3-phosphate + CDP-1,2-diisoheptadecanoylglycerol [cytoplasm]. Genes: peg.1036 or peg.1492 or peg.668 or peg.867. EC 2.7.8.5
- anteisoheptadecanoyl-CDPdiacylglycerol:sn-glycerol-3-phosphate 3-phosphatidyltransferase (rxn10260): CMP + Dianteisoheptadecanoylphosphatidylglycerophosphate <=> sn-glycerol 3-phosphate + CDP-1,2-dianteisoheptadecanoylglycerol [cytoplasm]. Genes: peg.1036 or peg.1492 or peg.668 or peg.867. EC 2.7.8.5
- isotetradecanoyl-CDPdiacylglycerol:sn-glycerol-3-phosphate 3-phosphatidyltransferase (rxn10261): CMP + Diisotetradecanoylphosphatidylglycerophosphate <=> sn-glycerol 3-phosphate + CDP-1,2-diisotetradecanoylglycerol [cytoplasm]. Genes: peg.1036 or peg.1492 or peg.668 or peg.867. EC 2.7.8.5
- isopentadecanoyl-CDPdiacylglycerol:sn-glycerol-3-phosphate 3-phosphatidyltransferase (rxn10262): CMP + Diisopentadecanoylphosphatidylglycerophosphate <=> sn-glycerol 3-phosphate + CDP-1,2-diisopentadecanoylglycerol [cytoplasm]. Genes: peg.1036 or peg.1492 or peg.668 or peg.867. EC 2.7.8.5
- anteisopentadecanoyl-CDPdiacylglycerol:sn-glycerol-3-phosphate 3-phosphatidyltransferase (rxn10263): CMP + Dianteisopentadecanoylphosphatidylglycerophosphate <=> sn-glycerol 3-phosphate + CDP-1,2-dianteisopentadecanoylglycerol [cytoplasm]. Genes: peg.1036 or peg.1492 or peg.668 or peg.867. EC 2.7.8.5
- isohexadecanoyl-CDPdiacylglycerol:sn-glycerol-3-phosphate 3-phosphatidyltransferase (rxn10264): CMP + Diisohexadecanoylphosphatidylglycerophosphate <=> sn-glycerol 3-phosphate + CDP-1,2-diisohexadecanoylglycerol [cytoplasm]. Genes: peg.1036 or peg.1492 or peg.668 or peg.867. EC 2.7.8.5
- palmitoyl-lipoteichoic acid synthesis (n=24), linked, N-acetylglucosamine substituted (rxn10307): 24 UDP + Palmitoyllipoteichoic acid (n=24), linked, N-acetyl-D-glucosamine <=> 24 UDP-N-acetyl-alpha-D-glucosamine + Palmitoyllipoteichoic acid (n=24), linked, unsubstituted [cytoplasm]. Genes: peg.379. EC 2.7.8.-
- myristoyl-lipoteichoic acid synthesis (n=24), linked, N-acetylglucosamine substituted (rxn10308): 24 UDP + Myristoyllipoteichoic acid (n=24), linked, N-acetyl-D-glucosamine <=> 24 UDP-N-acetyl-alpha-D-glucosamine + Myristoyllipoteichoic acid (n=24), linked, unsubstituted [cytoplasm]. Genes: peg.379. EC 2.7.8.-
- stearoyl-lipoteichoic acid synthesis (n=24), linked, N-acetylglucosamine substituted (rxn10309): 24 UDP + Stearoyllipoteichoic acid (n=24), linked, N-acetyl-D-glucosamine <=> 24 UDP-N-acetyl-alpha-D-glucosamine + Stearoyllipoteichoic acid (n=24), linked, unsubstituted [cytoplasm]. Genes: peg.379. EC 2.7.8.-
- isoheptadecanoyl-lipoteichoic acid synthesis (n=24), linked, N-acetylglucosamine substituted (rxn10310): 24 UDP + Isoheptadecanoyllipoteichoic acid (n=24), linked, N-acetyl-D-glucosamine <=> 24 UDP-N-acetyl-alpha-D-glucosamine + Isoheptadecanoyllipoteichoic acid (n=24), linked, unsubstituted [cytoplasm]. Genes: peg.379. EC 2.7.8.-
- anteisoheptadecanoyl-lipoteichoic acid synthesis (n=24), linked, N-acetylglucosamine substituted (rxn10311): 24 UDP + Anteisoheptadecanoyllipoteichoic acid (n=24), linked, N-acetyl-D-glucosamine <=> 24 UDP-N-acetyl-alpha-D-glucosamine + Anteisoheptadecanoyllipoteichoic acid (n=24), linked, unsubstituted [cytoplasm]. Genes: peg.379. EC 2.7.8.-
- isotetradecanoyl-lipoteichoic acid synthesis (n=24), linked, N-acetylglucosamine substituted (rxn10312): 24 UDP + Isotetradecanoyllipoteichoic acid (n=24), linked, N-acetyl-D-glucosamine <=> 24 UDP-N-acetyl-alpha-D-glucosamine + Isotetradecanoyllipoteichoic acid (n=24), linked, unsubstituted [cytoplasm]. Genes: peg.379. EC 2.7.8.-
- isopentadecanoyl-lipoteichoic acid synthesis (n=24), linked, N-acetylglucosamine substituted (rxn10313): 24 UDP + Isopentadecanoyllipoteichoic acid (n=24), linked, N-acetyl-D-glucosamine <=> 24 UDP-N-acetyl-alpha-D-glucosamine + Isopentadecanoyllipoteichoic acid (n=24), linked, unsubstituted [cytoplasm]. Genes: peg.379. EC 2.7.8.-
- anteisopentadecanoyl-lipoteichoic acid synthesis (n=24), linked, N-acetylglucosamine substituted (rxn10314): 24 UDP + Anteisopentadecanoyllipoteichoic acid (n=24), linked, N-acetyl-D-glucosamine <=> 24 UDP-N-acetyl-alpha-D-glucosamine + Anteisopentadecanoyllipoteichoic acid (n=24), linked, unsubstituted [cytoplasm]. Genes: peg.379. EC 2.7.8.-
- isohexadecanoyl-lipoteichoic acid synthesis (n=24), linked, N-acetylglucosamine substituted (rxn10315): 24 UDP + Isohexadecanoyllipoteichoic acid (n=24), linked, N-acetyl-D-glucosamine <=> 24 UDP-N-acetyl-alpha-D-glucosamine + Isohexadecanoyllipoteichoic acid (n=24), linked, unsubstituted [cytoplasm]. Genes: peg.379. EC 2.7.8.-
- ATP:2-amino-4-hydroxy-6-hydroxymethyl-7,8-dihydropteridine 6'-pyrophosphotransferase (rxn02503): AMP + H(+) + (7,8-dihydropterin-6-yl)methyl diphosphate <=> ATP + 6-hydroxymethyl-7,8-dihydropterin [cytoplasm]. Genes: peg.125. EC 2.7.6.3
- GTP:alpha-D-mannose-1-phosphate guanylyltransferase (rxn00641): GTP + alpha-D-mannose 1-phosphate + H(+) <=> GDP-alpha-D-mannose + diphosphate [cytoplasm]. Genes: peg.508. EC 2.7.7.13
- UDP-N-acetylmuramoyl-L-alanyl-gamma-D-glutamyl-meso-2,6-diaminopimeloyl-D-alanyl-D-alanine:undecaprenyl-phosphate phospho-N-acetylmuramoyl-pentapeptide-transferase (rxn03904): UMP + di-trans,octa-cis-undecaprenyl diphospho-N-acetyl-alpha-D-muramoyl-L-alanyl-D-glutamyl-meso-2,6-diaminopimeloyl-D-alanyl-D-alanine <=> all-trans-undecaprenyl phosphate + UDP-N-acetylmuramoyl-L-alanyl-D-glutamyl-6-carboxy-L-lysyl-D-alanyl- D-alanine [cytoplasm]. Genes: peg.40. EC 2.7.8.13
- ATP:Sedoheptulose 7-phosphate 1-phosphotransferase (rxn01343): ADP + H(+) + D-sedoheptulose 1,7-bisphosphate <=> ATP + D-sedoheptulose 7-phosphate [cytoplasm]. Genes: peg.1186. EC 2.7.1.11
- Phosphatidylglycerol synthase (n-C16:0) (rxn09111): CMP + Phosphatidylglycerophosphate dihexadecanoyl <=> sn-glycerol 3-phosphate + CDP-1,2-dihexadecanoylglycerol [cytoplasm]. Genes: peg.1036 or peg.1492 or peg.668 or peg.867. EC 2.7.8.5
- Phosphatidylglycerol synthase (n-C16:1) (rxn09112): CMP + Phosphatidylglycerophosphate dihexadec-9-enoyl <=> sn-glycerol 3-phosphate + CDP-1,2-dihexadec-9-enoylglycerol [cytoplasm]. Genes: peg.1036 or peg.1492 or peg.668 or peg.867. EC 2.7.8.5
- Phosphatidylglycerol synthase (n-C18:0) (rxn09113): CMP + Phosphatidylglycerophosphate dioctadecanoyl <=> 1,2-dioctadecanoyl-sn-glycero-3-cytidine 5'-diphosphate + sn-glycerol 3-phosphate [cytoplasm]. Genes: peg.1036 or peg.1492 or peg.668 or peg.867. EC 2.7.8.5
- ATP:selenide, water phosphotransferase (rxn02569): selenophosphate + AMP + 2 H(+) + phosphate <=> hydrogenselenide + ATP + H2O [cytoplasm]. Genes: peg.1561. EC 2.7.9.3
- UTP:N-acetyl-alpha-D-glucosamine-1-phosphate uridylyltransferase (rxn00293): UTP + N-acetyl-D-mannosamine 1-phosphate + H(+) <=> diphosphate + UDP-N-acetyl-alpha-D-glucosamine [cytoplasm]. Genes: peg.438. EC 2.7.7.23
- UDPMurAc(oyl-L-Ala-D-gamma-Glu-L-Lys-D-Ala-D-Ala):undecaprenyl-phosphate phospho-N-acetylmuramoyl-pentapeptide-transferase (rxn03903): UMP + Mur2Ac(oyl-L-Ala-gamma-D-Glu-L-Lys-D-Ala-D-Ala)-di-trans,octa-cis-undecaprenyl diphosphate <=> all-trans-undecaprenyl phosphate + UDP-N-acetyl-alpha-D-muramoyl-L-alanyl-gamma-D-glutamyl-L-lysyl-D-alanyl-D-alanine [cytoplasm]. Genes: peg.40. EC 2.7.8.13
- ATP:D-glycero-beta-D-manno-heptose 7-phosphate 1-phosphotransferase (rxn03918): ADP + D-glycero-beta-D-manno-heptose 1,7-bisphosphate + H(+) <=> ATP + D-glycero-beta-D-manno-heptose 7-phosphate [cytoplasm]. Genes: peg.147 or peg.411. EC 2.7.1.167
- UDP-N-acetyl-D-glucosamine:undecaprenyl-phosphate N-acetyl-D-glucosamine phosphotransferase (rxn08040): N-acetyl-alpha-D-glucosaminyl-di-trans,octa-cis-undecaprenyl diphosphate + UMP <=> UDP-N-acetyl-alpha-D-glucosamine + all-trans-undecaprenyl phosphate [cytoplasm]. Genes: peg.379. EC 2.7.8.33
- CoA:apo-[acyl-carrier-protein] pantetheinephosphotransferase (rxn06023): adenosine 3',5'-bisphosphate + ACP <=> CoA + Apoprotein [acyl carrier protein] [cytoplasm]. Genes: peg.571. EC 2.7.8.7
- ATP:4-(Cytidine 5'-diphospho)-2-C-methyl-D-erythritol 2-phosphotransferase (rxn03908): ADP + 4-CDP-2-C-methyl-D-erythritol 2-phosphate + H(+) <=> ATP + 4-CDP-2-C-methyl-D-erythritol [cytoplasm]. Genes: peg.637. EC 2.7.1.148
- CTP: 2-C-Methyl-D-erythritol 4-phosphate cytidylyltransferase (rxn03907): CTP + H(+) + 2-C-methyl-D-erythritol 4-phosphate <=> diphosphate + 4-CDP-2-C-methyl-D-erythritol [cytoplasm]. Genes: peg.922. EC 2.7.7.60
- CDP-diacylglycerol synthetase (n-C14:0) (rxn08307): CTP + 1,2-ditetradecanoyl-sn-glycerol 3-phosphate <=> diphosphate + CDP-1,2-ditetradecanoylglycerol [cytoplasm]. Genes: peg.871. EC 2.7.7.41
- CDP-diacylglycerol synthetase (n-C14:1) (rxn08308): CTP + 1,2-ditetradec-7-enoyl-sn-glycerol 3-phosphate <=> diphosphate + CDP-1,2-ditetradec-7-enoylglycerol [cytoplasm]. Genes: peg.871. EC 2.7.7.41
- CDP-diacylglycerol synthetase (n-C16:0) (rxn08309): CTP + 1,2-dihexadecanoyl-sn-glycerol 3-phosphate <=> diphosphate + CDP-1,2-dihexadecanoylglycerol [cytoplasm]. Genes: peg.871. EC 2.7.7.41
- CDP-diacylglycerol synthetase (n-C16:1) (rxn08310): CTP + 1,2-dihexadec-9-enoyl-sn-glycerol 3-phosphate <=> diphosphate + CDP-1,2-dihexadec-9-enoylglycerol [cytoplasm]. Genes: peg.871. EC 2.7.7.41
- CDP-diacylglycerol synthetase (n-C18:0) (rxn08311): CTP + 1,2-dioctadecanoyl-sn-glycerol 3-phosphate <=> diphosphate + 1,2-dioctadecanoyl-sn-glycero-3-cytidine 5'-diphosphate [cytoplasm]. Genes: peg.871. EC 2.7.7.41
- CDP-diacylglycerol synthetase (n-C18:1) (rxn08312): CTP + 1,2-dioctadec-11-enoyl-sn-glycerol 3-phosphate <=> diphosphate + CDP-1,2-dioctadec-11-enoylglycerol [cytoplasm]. Genes: peg.871. EC 2.7.7.41
- ATP:dGMP phosphotransferase (rxn01509): ADP + dGDP <=> ATP + dGMP [cytoplasm]. Genes: peg.146. EC 2.7.4.8
- ATP:GMP phosphotransferase (rxn00239): GMP + ATP <=> GDP + ADP [cytoplasm]. Genes: peg.146. EC 2.7.4.8
- Guanylate kinase (rxn09562): GMP + dATP <=> GDP + dADP [cytoplasm]. Genes: peg.146. EC 2.7.4.8
- ATP:GTP 3'-diphosphotransferase (rxn00303): GTP + ATP <=> AMP + guanosine 3'-diphosphate 5'-triphosphate [cytoplasm]. Genes: peg.588. EC 2.7.6.5
- ATP:4-amino-5-hydroxymethyl-2-methylpyrimidine 5-phosphotransferase (rxn02484): 4-amino-2-methyl-5-(phosphooxymethyl)pyrimidine + ADP + H(+) <=> 4-amino-5-hydroxymethyl-2-methylpyrimidine + ATP [cytoplasm]. Genes: peg.1356. EC 2.7.1.49
- ATP:UDP phosphotransferase (rxn00117): UTP + ADP <=> UDP + ATP [cytoplasm]. Genes: peg.1108. EC 2.7.4.6
- ATP:CDP phosphotransferase (rxn00409): CDP + ATP <=> CTP + ADP [cytoplasm]. Genes: peg.1108. EC 2.7.4.6
- ATP:nicotinamide-nucleotide adenylyltransferase (rxn02155): deamido-NAD(+) + diphosphate <=> nicotinate beta-D-ribonucleotide + ATP + H(+) [cytoplasm]. Genes: peg.27. EC 2.7.7.18
- Phosphatidylglycerol synthase (n-C12:0) (rxn09108): CMP + Phosphatidylglycerophosphate (didodecanoyl, n-C12:0) <=> sn-glycerol 3-phosphate + CDP-1,2-didodecanoylglycerol [cytoplasm]. Genes: peg.1036 or peg.1492 or peg.668 or peg.867. EC 2.7.8.5
- ATP:sulfate adenylyltransferase (rxn00379): adenosine 5'-phosphosulfate + diphosphate <=> ATP + H(+) + sulfate [cytoplasm]. Genes: peg.752. EC 2.7.7.4
- ATP:UMP phosphotransferase (rxn00119): UDP + ADP <=> UMP + ATP [cytoplasm]. Genes: peg.504. EC 2.7.4.22
- ITP:cytidine 5'-phosphotransferase (rxn00707): CMP + IDP + H(+) <=> ITP + cytidine [cytoplasm]. Genes: peg.1491. EC 2.7.1.48
- ATP:IDP phosphotransferase (rxn00515): ITP + ADP <=> IDP + ATP [cytoplasm]. Genes: peg.1108. EC 2.7.4.6
- ATP:D-ribose-5-phosphate diphosphotransferase (rxn00770): alpha-D-ribofuranose 5-phosphate + ATP <=> 5-phospho-alpha-D-ribose 1-diphosphate + AMP + 3 H(+) [cytoplasm]. Genes: peg.1136. EC 2.7.6.1
- ATP:adenylylsulfate 3'-phosphotransferase (rxn00361): adenosine 5'-phosphosulfate + ATP <=> 3'-phosphoadenylyl sulfate + ADP + H(+) [cytoplasm]. Genes: peg.752. EC 2.7.1.25
- ATP:pantetheine-4'-phosphate adenylyltransferase (rxn02175): 3'-dephospho-CoA + diphosphate <=> ATP + H(+) + (R)-4'-phosphopantetheine [cytoplasm]. Genes: peg.189. EC 2.7.7.3
- ATP:GDP phosphotransferase (rxn00237): GDP + ATP <=> GTP + ADP [cytoplasm]. Genes: peg.1108. EC 2.7.4.6
- ATP:CMP phosphotransferase (rxn00364): CDP + ADP <=> CMP + ATP [cytoplasm]. Genes: peg.1491. EC 2.7.4.25
- CDP-diacylglycerol synthetase (n-C12:0) (rxn08306): CTP + 1,2-didodecanoyl-sn-glycerol 3-phosphate <=> diphosphate + CDP-1,2-didodecanoylglycerol [cytoplasm]. Genes: peg.871. EC 2.7.7.41
- ATP:dephospho-CoA 3'-phosphotransferase (rxn00100): 3'-dephospho-CoA + ATP => ADP + CoA + H(+) [cytoplasm]. Genes: peg.1376. EC 2.7.1.24
- ATP:3-phospho-D-glycerate 1-phosphotransferase (rxn01100): (2R)-3-phospho-glyceroyl phosphate + ADP <=> ATP + (2R)-3-phosphoglycerate [cytoplasm]. Genes: peg.94. EC 2.7.2.3
- ATP:glycerol 3-phosphotransferase (rxn00615): ADP + sn-glycerol 3-phosphate + H(+) <=> ATP + glycerol [cytoplasm]. Genes: peg.321. EC 2.7.1.30
- dTTP:alpha-D-glucose-1-phosphate thymidylyltransferase (rxn01675): diphosphate + dTDP-alpha-D-glucose <=> alpha-D-glucose 1-phosphate + H(+) + dTTP [cytoplasm]. EC 2.7.7.24
- ATP:D-tagatose-6-phosphate 1-phosphotransferase (rxn02314): D-tagatofuranose 6-phosphate + ATP <=> ADP + D-tagatofuranose 1,6-bisphosphate + H(+) [cytoplasm]. Genes: peg.1186. EC 2.7.1.144
- ATP:D-fructose-6-phosphate 1-phosphotransferase (rxn00545): beta-D-fructose 6-phosphate + ATP <=> ADP + beta-D-fructose 1,6-bisphosphate + H(+) [cytoplasm]. Genes: peg.1186. EC 2.7.1.11
- CTP:3-deoxy-D-manno-octulosonate cytidylyltransferase (rxn02405): CTP + 3-deoxy-D-manno-octulosonate => diphosphate + CMP-3-deoxy-beta-D-manno-octulosonate [cytoplasm]. Genes: peg.489. EC 2.7.7.38
- UTP:alpha-D-glucose-1-phosphate uridylyltransferase (rxn00213): UTP + alpha-D-glucose 1-phosphate + H(+) <=> diphosphate + UDP-alpha-D-glucose [cytoplasm]. Genes: peg.1183. EC 2.7.7.9
- CTP:sn-glycerol-3-phosphate cytidylyltransferase (rxn00621): CTP + sn-glycerol 3-phosphate + H(+) <=> diphosphate + CDP-glycerol [cytoplasm]. Genes: peg.959. EC 2.7.7.39
- ATP:D-glycero-beta-D-manno-heptose 1-phosphate adenylyltransferase (rxn03916): ADP-D-glycero-beta-D-manno-heptose + diphosphate <=> D-glycero-beta-D-manno-heptose 1-phosphate + ATP + H(+) [cytoplasm]. Genes: peg.147 or peg.411. EC 2.7.7.70
- ATP:riboflavin 5'-phosphotransferase (rxn00392): ADP + FMN <=> ATP + 2 H(+) + riboflavin [cytoplasm]. Genes: peg.110. EC 2.7.1.26
- ATP:FMN adenylyltransferase (rxn00122): FMN + ATP + H(+) => diphosphate + FAD [cytoplasm]. Genes: peg.110. EC 2.7.7.2
- ATP:N-acetyl-L-glutamate 5-phosphotransferase (rxn01917): ADP + N-acetyl-L-glutamyl 5-phosphate <=> ATP + N-acetyl-L-glutamate [cytoplasm]. Genes: peg.1432. EC 2.7.2.8
- ATP:L-aspartate 4-phosphotransferase (rxn00337): ADP + 4-phospho-L-aspartate <=> L-aspartate + ATP [cytoplasm]. Genes: peg.800. EC 2.7.2.4
- ATP:AMP phosphotransferase (rxn00097): 2 ADP <=> AMP + ATP [cytoplasm]. Genes: peg.65. EC 2.7.4.3
- adenylate kinase (Inorganic triphosphate) (rxn10052): ADP + diphosphate <=> AMP + H(+) + triphosphate [cytoplasm]. Genes: peg.65. EC 2.7.4.3
- ATP:nicotinamide-nucleotide adenylyltransferase (rxn00105): diphosphate + NAD(+) <=> ATP + H(+) + beta-nicotinamide D-ribonucleotide [cytoplasm]. Genes: peg.27. EC 2.7.7.1, 2.7.7.18
- ATP:dAMP phosphotransferase (rxn01127): ADP + dADP <=> ATP + dAMP [cytoplasm]. Genes: peg.65. EC 2.7.4.3, 2.7.4.4
- ATP:dGDP phosphotransferase (rxn01353): ADP + dGTP <=> ATP + dGDP [cytoplasm]. Genes: peg.1108. EC 2.7.4.6
- ATP:dCMP phosphotransferase (rxn01219): ADP + dCDP <=> ATP + dCMP [cytoplasm]. Genes: peg.1491. EC 2.7.4.25
- ATP:dTMP phosphotransferase (rxn01513): ADP + dTDP <=> ATP + dTMP [cytoplasm]. Genes: peg.677. EC 2.7.4.9
